Organism: Neisseria weixii. Proteins placed by automatic annotation (unreviewed entries).

Sub-pathway: UDP-N-acetyl-alpha-D-glucosamine from N-acetyl-alpha-D-glucosamine 1-phosphate
Step 1 of 1: UDP-N-acetylglucosamine diphosphorylase (EC 2.7.7.23); glucosamine-1-phosphate N-acetyltransferase (EC 2.3.1.157). Genes: glmU (EGK74_07995, A0A3N4N3P9)
  N-acetyl-alpha-D-glucosamine 1-phosphate + UTP + H(+) = UDP-N-acetyl-alpha-D-glucosamine + diphosphate [RHEA:13509]
  alpha-D-glucosamine 1-phosphate + acetyl-CoA = N-acetyl-alpha-D-glucosamine 1-phosphate + CoA + H(+) [RHEA:13725]

Pathway: UDP-N-acetyl-alpha-D-glucosamine biosynthesis (nucleotide-sugar biosynthesis) in Neisseria weixii.
